A KEGG organism pathway
Organism: Ectopseudomonas hydrolytica (Prokaryotes > Bacteria > other Gammaproteobacteria > Ectopseudomonas)
Genes are placed on KEGG's reference pathway by orthology. The organism may not use every step.
Only part of this genome's gene assignments is listed here.

Reactions:
* Succinate + Quinone => Fumarate + Hydroquinone. Quinone + Succinate <=> Hydroquinone + Fumarate (R02164, EC 1.3.5.1). Catalysed by succinate dehydrogenase flavoprotein subunit: sdhA (NLY38_10470); succinate dehydrogenase cytochrome b subunit: sdhC (NLY38_10460); succinate dehydrogenase membrane anchor subunit: sdhD (NLY38_10465).
* Ubiquinone + NADH + H+ => Ubiquinol + NAD+. Ubiquinone + NADH + H+ + 4 H+ <=> Ubiquinol + NAD+ + 4 H+ (R11945, EC 7.1.1.2). Catalysed by NADH-quinone oxidoreductase subunit E: nuoE (NLY38_10925); NADH-quinone oxidoreductase subunit F: nuoF (NLY38_10920); NADH-quinone oxidoreductase subunit G: nuoG (NLY38_10915); NADH-quinone oxidoreductase subunit H: nuoH (NLY38_10910); NADH-quinone oxidoreductase subunit I: nuoI (NLY38_10905); NADH-quinone oxidoreductase subunit J: nuoJ (NLY38_10900); NADH-quinone oxidoreductase subunit K: nuoK (NLY38_10895); NADH-quinone oxidoreductase subunit L: nuoL (NLY38_10890); NADH-quinone oxidoreductase subunit M: nuoM (NLY38_10885); NADH-quinone oxidoreductase subunit N: nuoN (NLY38_10880); NADH-quinone oxidoreductase subunit C/D: nuoC (NLY38_10930).

Other genes on the map:
* ccoN (NLY38_09990): cytochrome c oxidase cbb3-type subunit I [K00404; EC 7.1.1.9]
* ccoN (NLY38_10010): cytochrome c oxidase cbb3-type subunit I [K00404; EC 7.1.1.9]
* ccoO (NLY38_09985): cytochrome c oxidase cbb3-type subunit II [K00405]
* ccoO (NLY38_10005): cytochrome c oxidase cbb3-type subunit II [K00405]
* ccoP (NLY38_09975): cytochrome c oxidase cbb3-type subunit III [K00406]
* ccoP (NLY38_09995): cytochrome c oxidase cbb3-type subunit III [K00406]
* petA (NLY38_04570): ubiquinol-cytochrome c reductase iron-sulfur subunit [K00411; EC 7.1.1.8]
* NLY38_04575: cytochrome bc complex cytochrome b subunit [K00412]
* cydB (NLY38_03735): cytochrome bd ubiquinol oxidase subunit II [K00426; EC 7.1.1.7]
* ppk1 (NLY38_01555): polyphosphate kinase [K00937; EC 2.7.4.1]
* ppa (NLY38_21565): inorganic pyrophosphatase [K01507; EC 3.6.1.1]
* atpB (NLY38_25385): F-type H+-transporting ATPase subunit a [K02108]
* NLY38_25375: F0F1 ATP synthase subunit B [K02109]
* atpE (NLY38_25380): F-type H+-transporting ATPase subunit c [K02110]
* atpA (NLY38_25365): F-type H+/Na+-transporting ATPase subunit alpha [K02111; EC 7.1.2.2, 7.2.2.1]
* atpD (NLY38_25355): F-type H+/Na+-transporting ATPase subunit beta [K02112; EC 7.1.2.2, 7.2.2.1]
* NLY38_25350: F0F1 ATP synthase subunit epsilon [K02114]
* atpG (NLY38_25360): F-type H+-transporting ATPase subunit gamma [K02115]
* cyoE (NLY38_00730): heme o synthase [K02257; EC 2.5.1.141]
* NLY38_00700: cytochrome c oxidase assembly protein [K02258]
* NLY38_00725: COX15/CtaA family protein [K02259; EC 1.17.99.9]
* ctaD (NLY38_00695): cytochrome c oxidase subunit I [K02274; EC 7.1.1.9]
* coxB (NLY38_00690): cytochrome c oxidase subunit II [K02275; EC 7.1.1.9]
* coxB (NLY38_12530): cytochrome c oxidase subunit II [K02275; EC 7.1.1.9]
* ctaD (NLY38_12525): cytochrome c oxidase subunit I+III [K15408; EC 7.1.1.9]
* ppk2 (NLY38_22630): polyphosphate kinase [K22468; EC 2.7.4.34]

The pathway described above: Oxidative phosphorylation - Ectopseudomonas hydrolytica
KEGG pathway phf00190
Class: Metabolism > Energy metabolism

Modules complete in this genome:
* Cytochrome c oxidase, cbb3-type (M00156)
* NADH:quinone oxidoreductase, prokaryotes (M00144)
* Succinate dehydrogenase, prokaryotes (M00149)
* Cytochrome bc1 complex respiratory unit (M00151)
* Cytochrome c oxidase, prokaryotes (M00155)
* F-type ATPase, prokaryotes and chloroplasts (M00157)
